Glycine biosynthesis in Photorhabdus asymbiotica subsp. asymbiotica ATCC 43949

Class: Amino-acid biosynthesis. Proteins placed by automatic annotation (unreviewed entries).

Sub-pathway: glycine from L-serine
Step 1 of 1: glycine hydroxymethyltransferase (EC 2.1.2.1). Genes: glyA (PAU_01354, C7BSE3)
  (6R)-5,10-methylene-5,6,7,8-tetrahydrofolate + glycine + H2O = (6S)-5,6,7,8-tetrahydrofolate + L-serine [RHEA:15481]
